seleno-amino acid biosynthesis (plants)

Organism: Musa acuminata
Source: BananaCyc enzyme list, placed on PMN pathways by enzyme name (computationally predicted pathway/genome database)

Identifier: PWY-6936
Synonyms: Se-amino acid biosynthesis; L-selenocysteine and L-selenomethionine biosynthesis
Pathway class: Other Amino Acid Biosynthesis
Evidence in the reference record: computational

Summary (from the reference record of this pathway):
General Background Selenium is an essential micronutrient for animals and humans but has not yet been proven to be an essential micronutrient for land plants [PMID 11683552, 16307305]. There is evidence, however, of Chlamydomonas proteins that contains a selenocysteine residue suggesting that algal species might also require Se0 [PMID 17105189, 12110581]. The health requirement of Se0 for humans and animals can be met by crops and forage plants that contain selenocompounds. Helianthus annuus among the oilseed crops was shown to be a good source for this micronutrient [PMID 15012198]. In addition, there is evidence that certain seleno-compounds, including selenomethionine, have anti-carcinogenic properties [PMID 14748935]. Despite its importance as a micronutrient, higher concentrations of Se0 are toxic to humans, other animals, and plants largely because transporters and enzymes involved in sulfur and sulfo-compound metabolism can often erroneously substitute Se0 for sulfur and can misincorporate seleno-amino acids into proteins [PMID 21913064, 12753978, 16661781]. In general, plants take up both selenate and selenite from soil. A series of reduction steps converts selenate to selenide / hydrogen selenide and this is assimilated into the seleno-amino acids selenocysteine and selenomethionine [PMID 19309459]. In Se accumulator plants, these seleno-amino acids may be modified to create organic seleno-compounds for storage. Seasonal weeds like Silene gallica and Avena sterilis ludoviciana along with perennial weeds like Cirsium arvense employ this strategy and accumulate high amounts of Se0 [PMID 19800657]. Se accumulation can help to protect plants against attacks by prairie dogs, insects, and fungi (see refs in [PMID 21628258]). Other plants, like Arabidopsis thaliana col generate seleno-compounds as well, but rather than storing them, they transform them into less toxic volatile compounds such as dimethyl selenide (DMSe) that can then be released from the plants [PMID 10759525]. This process is also called phytovolatilization [PMID 19656903]. While these strategies directly benefit the plants that employ them, they can also be put to use for the phytoremediation of seleniferous soils that contain dangerously high amounts of Se0. Numerous insights into endogenous seleno-compound metabolism in plants have been gained through efforts to engineer plants that show improved selenium phytoremediation abilities [PMID 15005814, 19800657, 19893365, 17445958, 10759525]. About this pathway Selenocysteine formation likely parallels the cysteine biosynthetic pathway in plants, and may use many of the same enzymes.The first step in cysteine biosynthesis involes a serine acetyltransferase (SAT). While there is definite evidence of enzymes capable of producing O-acetyl-L-serine in Arabidopsis and many other plant species, these enzymes have not yet been explicitly linked to selenium metabolism in planta. In fact, when SAT activity is compared across different Astragalus species that accumulate vastly different levels of selenium, no correlation is detected [PMID 15941393]. Selenocysteine formation is likely to be catalyzed by O-acetyl-L-serine (thiol) lyase (OAS-TL) enzymes and selenocysteine production in the presence of O-acteyl-serine has been measured in a number of plants including including Pisum sativum (pea), clover, and several Astralagus species. This activity could be competitively inhibited by sulfur, and conversely, cysteine biosynthesis could be competetively inhibited by selenium, arguing that these reactions are catalyzed by the same enzymes. Direct evidence for OAS-TL-based production of selenocysteine has only been demonstrated in the bacteria Paracoccus denitrificans to date [PMID 14692], but it is likely that plant OAS-TLs catalyze this reaction, too. L-selenocystathionine production probably depends on the activity of the cystathionine synthase enzymes that play a comparable role in sulfate metabolism. Over-expression of an Arabidopsis CGS1 enzyme in Brassica juncea appears to increase flux through this pathway and leads to higher levels of volatile selenium compound production [PMID 14618405]. Evidence for activity of the next enzyme in the pathway, β-(seleno)cystathionine lyase can be detected in plant extracts from several species including selenium non-accumulators, such as spinach (see L-cystathione β-lyase / β L-selenocystathionase ), pea and Se accumulators, such as Astragalus bisulcatus. As seen for many other enzymes in this pathway, it is active with both the sulfur and selenium analogs. The final step toward selenomethionine biosynthesis could be catalyzed by at least three different types of enzymes if the proteins involved in methionine biosynthesis II also participate in selenomethionine (Se-Met) metabolism. For instance, E.coli has both cobalamin-dependent (2.1.1.13) and cobalamin-independent enzymes (2.1.1.14) that can catalyze the formation of Se-Met [PMID 11078203]. No cobalamin-independent candidates have been found in Arabidopsis. On the other hand, it does have three cobalamin-independent methionine synthases (see 2.1.14) which could also potentially accept selenohomocysteine, but their role in seleno-amino acid biosynthesis has not yet been tested [PMID 15024005]. These seleno-amino acids can be misincorporated during protein synthesis. To prevent this, selenium accumulating or hyperaccumulating plants typically transform them into non-coding seleno-amino acids, such as Se-methylselenocysteine or other related compounds. Non-accumulating plants employ a different strategy and further metabolize these seleno-amino acids into the production of volatile compounds that can be released into the atmosphere [PMID 16307305].

Reactions in order:
1. L-serine + acetyl-CoA => O-acetyl-L-serine + coenzyme A (EC 2.3.1.30; SERINE-O-ACETTRAN-RXN)
   enzyme: serine acetyltransferase, encoded by MA05_G21470, MA06_G26610, MA01_G23640, MA03_G16620, MA04_G01040, MA02_G11180, MA08_G28170
2. O-acetyl-L-serine + hydrogen selenide => L-selenocysteine + acetate + H+ (EC 2.5.1.47; RXN-12726)
   no enzyme is linked to this step in the database
3. L-selenocysteine + O-phospho-L-homoserine => phosphate + L-selenocystathionine (EC 2.5.1; RXN-12728)
   no enzyme is linked to this step in the database
4. L-selenocystathionine + H2O => seleno-L-homocysteine + pyruvate + ammonium (EC 4.4.1.13; RXN-12729)
   no enzyme is linked to this step in the database
5. seleno-L-homocysteine + 5-methyltetrahydropteroyl tri-L-glutamate => L-selenomethionine + tetrahydropteroyl tri-L-glutamate (EC 2.1.1.14; RXN-12730)
   no enzyme is linked to this step in the database

Genes (7): MA05_G21470, MA06_G26610, MA01_G23640, MA03_G16620, MA04_G01040, MA02_G11180, MA08_G28170
